# Pyrimidine metabolism - Bartonella krasnovii OE 1-1
KEGG pathway barn00240
Organism: Bartonella krasnovii OE 1-1 (Prokaryotes > Bacteria > Alphaproteobacteria > Bartonella)
The steps and any description are KEGG's general ones. This genome's genes are matched to them by orthology.
Class: Metabolism > Nucleotide metabolism

## Pyrimidine deoxyribonucleotide biosynthesis, UDP => dTTP (module M00938, complete in this genome)
1. UDP => dUDP. dUDP + Thioredoxin disulfide + H2O <=> Thioredoxin + UDP (R02018, EC 1.17.4.1). Catalysed by ribonucleoside-diphosphate reductase alpha chain: nrdE (D1092_00430); ribonucleoside-diphosphate reductase beta chain: nrdF (D1092_00435).
2. dUDP <=> dUTP. ATP + dUDP <=> ADP + dUTP (R02331, EC 2.7.4.6). Catalysed by nucleoside-diphosphate kinase: D1092_02220.
3. dUTP => dUMP. dUTP + H2O <=> dUMP + Diphosphate (R02100, EC 3.6.1.23). Catalysed by dUTP diphosphatase: D1092_07380.
4. dUMP => dTMP. dUMP + 5,10-Methylenetetrahydrofolate <=> Dihydrofolate + dTMP (R02101, EC 2.1.1.45). Catalysed by thymidylate synthase: D1092_05515.
5. dTMP => dTDP. ATP + dTMP <=> ADP + dTDP (R02094, EC 2.7.4.9). Catalysed by dTMP kinase: D1092_04240, D1092_01130.
6. dTDP <=> dTTP. ATP + dTDP <=> ADP + dTTP (R02093, EC 2.7.4.6). Catalysed by nucleoside-diphosphate kinase: D1092_02220.

## Pyrimidine ribonucleotide biosynthesis, UMP => UDP/UTP,CDP/CTP (module M00052, complete in this genome)
1. UMP <=> UDP. ATP + UMP <=> ADP + UDP (R00158, EC 2.7.4.22). Catalysed by uridylate kinase: D1092_02915.
2. UDP <=> UTP. ATP + UDP <=> ADP + UTP (R00156, EC 2.7.4.6). Catalysed by nucleoside-diphosphate kinase: D1092_02220.
3. UTP => CTP. ATP + UTP + Ammonia <=> ADP + Orthophosphate + CTP (R00571, EC 6.3.4.2). Catalysed by CTP synthase: D1092_02300. Alternatively: ATP + UTP + L-Glutamine + H2O <=> ADP + Orthophosphate + CTP + L-Glutamate (R00573, EC 6.3.4.2). Catalysed by CTP synthase: D1092_02300.
4. CTP <=> CDP. ATP + CDP <=> ADP + CTP (R00570, EC 2.7.4.6). Catalysed by nucleoside-diphosphate kinase: D1092_02220.

## Deoxyribonucleotide biosynthesis, ADP/GDP/CDP/UDP => dATP/dGTP/dCTP/dUTP (module M00053, complete in this genome)
1. ADP => dADP. dADP + Thioredoxin disulfide + H2O <=> Thioredoxin + ADP (R02017, EC 1.17.4.1). Catalysed by ribonucleoside-diphosphate reductase alpha chain: nrdE; ribonucleoside-diphosphate reductase beta chain: nrdF.
2. dADP => dATP. ATP + dADP <=> ADP + dATP (R01137, EC 2.7.4.6). Catalysed by nucleoside-diphosphate kinase: D1092_02220.
3. New starting compound: GDP => dGDP. dGDP + Thioredoxin disulfide + H2O <=> GDP + Thioredoxin (R02019, EC 1.17.4.1). Catalysed by ribonucleoside-diphosphate reductase alpha chain: nrdE; ribonucleoside-diphosphate reductase beta chain: nrdF.
4. dGDP => dGTP. ATP + dGDP <=> ADP + dGTP (R01857, EC 2.7.4.6). Catalysed by nucleoside-diphosphate kinase: D1092_02220.
5. New starting compound: CDP => dCDP. dCDP + Thioredoxin disulfide + H2O <=> Thioredoxin + CDP (R02024, EC 1.17.4.1). Catalysed by ribonucleoside-diphosphate reductase alpha chain: nrdE; ribonucleoside-diphosphate reductase beta chain: nrdF.
6. dCDP <=> dCTP. ATP + dCDP <=> ADP + dCTP (R02326, EC 2.7.4.6). Catalysed by nucleoside-diphosphate kinase: D1092_02220.
7. New starting compound: UDP => dUDP. Reaction R02018 (nrdE, nrdF), as in step 1 of module M00938.
8. dUDP <=> dUTP. Reaction R02331 (D1092_02220), as in step 2 of module M00938.

## De novo pyrimidine biosynthesis, glutamine (+ PRPP) => UMP (module M00051, partly present)
1. L-Glutamine => Carbamoyl phosphate. 2 ATP + L-Glutamine + HCO3- + H2O <=> 2 ADP + Orthophosphate + L-Glutamate + Carbamoyl phosphate (R00575, EC 6.3.5.5). Catalysed by carbamoyl-phosphate synthase large subunit: carB (D1092_01860); carbamoyl-phosphate synthase small subunit: carA (D1092_05805).
2. Carbamoyl phosphate => N-Carbamoyl-L-aspartate. Carbamoyl phosphate + L-Aspartate <=> Orthophosphate + N-Carbamoyl-L-aspartate (R01397, EC 2.1.3.2). Catalysed by aspartate carbamoyltransferase catalytic subunit: D1092_04370.
3. N-Carbamoyl-L-aspartate <=> (S)-Dihydroorotate. (S)-Dihydroorotate + H2O <=> N-Carbamoyl-L-aspartate (R01993, EC 3.5.2.3). Catalysed by dihydroorotase: D1092_04375, D1092_02035.
4. (S)-Dihydroorotate <=> Orotate. (S)-Dihydroorotate + Quinone <=> Orotate + Hydroquinone (R01868, EC 1.3.5.2). Catalysed by dihydroorotate dehydrogenase: D1092_00935.
5. Orotate + 5-Phospho-alpha-D-ribose 1-diphosphate <=> Orotidine 5'-phosphate. Orotidine 5'-phosphate + Diphosphate <=> Orotate + 5-Phospho-alpha-D-ribose 1-diphosphate (R01870, EC 2.4.2.10). Catalysed by orotate phosphoribosyltransferase: D1092_01980.
6. Orotidine 5'-phosphate => UMP. Orotidine 5'-phosphate <=> UMP + CO2 (R00965, EC 4.1.1.23). Catalysed by orotidine-5'-phosphate decarboxylase: pyrF (D1092_06140).

## Further reactions
* dUMP => dUDP. ATP + dUMP <=> ADP + dUDP (R02098, EC 2.7.4.9). Catalysed by dTMP kinase: D1092_04240, D1092_01130.
* dUMP => Deoxyuridine. dUMP + H2O <=> Deoxyuridine + Orthophosphate (R02102, EC 3.1.3.89). Catalysed by 5'-nucleotidase: D1092_02025.
* dTMP => Thymidine. dTMP + H2O <=> Thymidine + Orthophosphate (R01569, EC 3.1.3.89). Catalysed by 5'-nucleotidase: D1092_02025.
* dTTP => dTMP. dTTP + H2O <=> dTMP + Diphosphate (R11323, EC 3.6.1.9, 3.6.1.-). Catalysed by nucleoside triphosphate diphosphatase: mazG (D1092_04925); nucleoside triphosphate pyrophosphatase: D1092_06985, maf (D1092_08700).
* UTP => UMP. UTP + H2O <=> UMP + Diphosphate (R00662, EC 3.6.1.9, 3.6.1.-). Catalysed by nucleoside triphosphate diphosphatase: mazG; nucleoside triphosphate pyrophosphatase: D1092_06985, maf.
* CTP => CMP. CTP + H2O <=> CMP + Diphosphate (R00515, EC 3.6.1.9, 3.6.1.-). Catalysed by nucleoside triphosphate diphosphatase: mazG; nucleoside triphosphate pyrophosphatase: D1092_06985, maf.
* CMP <=> CDP. ATP + CMP <=> ADP + CDP (R00512, EC 2.7.4.25). Catalysed by CMP/dCMP kinase: D1092_09065.
* dCMP => Deoxycytidine. dCMP + H2O <=> Deoxycytidine + Orthophosphate (R01664, EC 3.1.3.89). Catalysed by 5'-nucleotidase: D1092_02025.
* dCMP <=> dCDP. ATP + dCMP <=> ADP + dCDP (R01665, EC 2.7.4.25). Catalysed by CMP/dCMP kinase: D1092_09065.
* 2'-Deoxy-5-hydroxymethylcytidine-5'-diphosphate => 2'-Deoxy-5-hydroxymethylcytidine-5'-triphosphate. 2'-Deoxy-5-hydroxymethylcytidine-5'-diphosphate + ATP <=> 2'-Deoxy-5-hydroxymethylcytidine-5'-triphosphate + ADP (R00139, EC 2.7.4.6). Catalysed by nucleoside-diphosphate kinase: D1092_02220.
* dCTP => dUTP. dCTP + H2O <=> dUTP + Ammonia (R02325, EC 3.5.4.13). Catalysed by dCTP deaminase: D1092_00815.
* 2',3'-Cyclic UMP => 3'-UMP. 2',3'-Cyclic UMP + H2O <=> 3'-UMP (R03538, EC 3.1.4.16). Catalysed by 2',3'-cyclic-nucleotide 2'-phosphodiesterase: D1092_07045.
* 2',3'-Cyclic CMP => 3'-CMP. 2',3'-Cyclic CMP + H2O <=> 3'-CMP (R03929, EC 3.1.4.16). Catalysed by 2',3'-cyclic-nucleotide 2'-phosphodiesterase: D1092_07045.

## Modules complete in this genome
* Pyrimidine ribonucleotide biosynthesis, UMP => UDP/UTP,CDP/CTP (M00052)
* Deoxyribonucleotide biosynthesis, ADP/GDP/CDP/UDP => dATP/dGTP/dCTP/dUTP (M00053)
* Pyrimidine deoxyribonucleotide biosynthesis, UDP => dTTP (M00938)
